Organism: Moritella yayanosii. Proteins placed by automatic annotation (unreviewed entries).

Sub-pathway: dUMP from dCTP (dUTP route)
Step 1 of 2: dCTP deaminase (EC 3.5.4.13). Genes: dcd (MORIYA_0617, A0A330LSK9)
  dCTP + H2O + H(+) = dUTP + NH4(+) [RHEA:22680]
Step 2 of 2: dUTP diphosphatase (EC 3.6.1.23). Genes: dut (MORIYA_3152, A0A330LUV9)
  dUTP + H2O = dUMP + diphosphate + H(+) [RHEA:10248]

Pathway: dUMP biosynthesis (pyrimidine metabolism) in Moritella yayanosii.
